Organism: Populus trichocarpa
Source: MapMan bin assignment (PLAZA 5.0)

Genes assigned to this bin (2):
- LOC7475054 (protein gamma response 1)
- LOC7480093 (protein gamma response 1)

MapMan bin: DNA damage response > homologous recombination repair (HR) > ssDNA endonuclease (COM1/SAE2)
Identifier: 14.3.7
Parent bin: DNA damage response > homologous recombination repair (HR)
